MapMan bin: Coenzyme metabolism > S-adenosyl methionine (SAM) cycle > S-adenosyl methionine synthetase
Species: Oryza sativa Kitaake
Database: MapMan bin assignment (PLAZA 5.0)
Identifier: 7.3.1
Parent bin: Coenzyme metabolism > S-adenosyl methionine (SAM) cycle

Genes assigned to this bin (3):
- OsKitaake01g133600
- OsKitaake01g151200
- OsKitaake05g026300
